Purine nucleoside salvage in Streptomyces pristinaespiralis ATCC 25486

Class: Purine metabolism. Proteins placed by automatic annotation (unreviewed entries).

Member: purine-nucleoside phosphorylase (EC 2.4.2.1). Genes: SSDG_02537 (B5HBC8)
  a purine D-ribonucleoside + phosphate = a purine nucleobase + alpha-D-ribose 1-phosphate [RHEA:19805]
Member: purine-nucleoside phosphorylase (EC 2.4.2.1). Genes: SSDG_00234 (B5H508)
  a purine 2'-deoxy-D-ribonucleoside + phosphate = a purine nucleobase + 2-deoxy-alpha-D-ribose 1-phosphate [RHEA:36431]
